One subsystem of EMBL GEMs Kushneria marisflavi SW32, a genome-scale metabolic model of Kushneria marisflavi SW32: 28 reactions and 52 genes.
The model file names no subsystems; reactions are grouped by the subsystem or pathway that their identifiers have in BiGG, VMH, KEGG or MetaCyc, so a group may be only a fragment of its pathway.

1. ATP synthase (four protons for one ATP) (periplasm), EC 3.6.3.14
   ADP [cytosol] + Phosphate [cytosol] + 4 H+ [periplasm] → ATP [cytosol] + 3 H+ [cytosol] + H2O [cytosol]
   Genes: WP_086621131.1 and WP_086900446.1 and WP_086900447.1 and WP_086900448.1 and WP_086900449.1 and WP_086900450.1 and WP_086900451.1 and WP_086900452.1

2. Cytochrome oxidase bd (ubiquinol-8: 2 protons) (periplasm)
   2 H+ [cytosol] + 0.5 O2 [cytosol] + Ubiquinol-8 [cytosol] → H2O [cytosol] + Ubiquinone-8 [cytosol] + 2 H+ [periplasm]
   Genes: WP_086900767.1 and WP_086900768.1

3. Cytochrome oxidase bo3 (ubiquinol-8: 2.5 protons)
   2.5 H+ [cytosol] + 0.5 O2 [cytosol] + Ubiquinol-8 [cytosol] → H2O [cytosol] + Ubiquinone-8 [cytosol] + 2.5 H+ [extracellular space]
   Genes: WP_086900762.1 and WP_086900763.1 and WP_086900764.1 and WP_086900765.1

4. Cytochrome oxidase bo3 (ubiquinol-8: 4 protons) (periplasm)
   4 H+ [cytosol] + 0.5 O2 [cytosol] + Ubiquinol-8 [cytosol] → H2O [cytosol] + Ubiquinone-8 [cytosol] + 4 H+ [periplasm]
   Genes: (WP_086899499.1 and WP_086900762.1 and WP_086900763.1 and WP_086900764.1) or (WP_086900762.1 and WP_086900763.1 and WP_086900764.1 and WP_086900765.1)

5. Formate dehydrogenase (quinone-8) (periplasm)
   2 H+ [cytosol] + Ubiquinone-8 [cytosol] + Formate [periplasm] → Ubiquinol-8 [cytosol] + CO2 [periplasm] + H+ [periplasm]
   Genes: WP_086900683.1 and WP_086900684.1

6. Glycerol-3-phosphate dehydrogenase (ubiquinone-8)
   Glycerol 3-phosphate + Ubiquinone-8 → Dihydroxyacetone phosphate + Ubiquinol-8  (cytosol)
   Genes: WP_086901493.1

7. Glucose dehydrogenase (ubiquinone-8 as acceptor)
   Ubiquinone-8 [cytosol] + D-Glucose [extracellular space] + H2O [extracellular space] → Ubiquinol-8 [cytosol] + D-Gluconate [extracellular space] + H+ [extracellular space]
   Genes: WP_086900377.1

8. Glucose dehydrogenase (ubiquinone-8 as acceptor) (periplasm)
   Ubiquinone-8 [cytosol] + D-Glucose [periplasm] + H2O [periplasm] → Ubiquinol-8 [cytosol] + D-Gluconate [periplasm] + H+ [periplasm]
   Genes: WP_086900296.1 or WP_086900377.1

9. D-lactate dehydrogenase
   D-Lactate + Ubiquinone-8 → Pyruvate + Ubiquinol-8  (cytosol)
   Genes: WP_086900174.1

10. Pyruvate oxidase
   H2O + Pyruvate + Ubiquinone-8 → Acetate + CO2 + Ubiquinol-8  (cytosol)
   Genes: WP_086900210.1

11. L-Lactate dehydrogenase (ubiquinone), EC 1.1.2.3
   L-Lactate + Ubiquinone-8 → Pyruvate + Ubiquinol-8  (cytosol)
   Genes: WP_086900301.1

12. NADH dehydrogenase (ubiquinone-8 & 3 protons) (periplasm), EC 1.6.5.3
   4 H+ [cytosol] + NADH [cytosol] + Ubiquinone-8 [cytosol] → NAD+ [cytosol] + Ubiquinol-8 [cytosol] + 3 H+ [periplasm]
   Genes: WP_086621482.1 and WP_086900137.1 and WP_086900138.1 and WP_086900139.1 and WP_086900140.1 and WP_086900141.1 and WP_086900142.1 and WP_086900143.1 and WP_086900144.1 and WP_086900145.1 and WP_086900146.1 and WP_086900147.1 and WP_086900148.1

13. NADH dehydrogenase (ubiquinone-8 )
   H+ + NADH + Ubiquinone-8 → NAD+ + Ubiquinol-8  (cytosol)
   Genes: WP_086901923.1

14. NADH dehydrogenase (demethylmenaquinone-8 & 0 protons)
   2-Demethylmenaquinone 8 + H+ + NADH → 2-Demethylmenaquinol 8 + NAD+  (cytosol)
   Genes: WP_086901923.1

15. NADPH Quinone Reductase (Ubiquinone-8)
   H+ + NADPH + Ubiquinone-8 → NADP+ + Ubiquinol-8  (cytosol)
   Genes: WP_086899279.1

16. NAD transhydrogenase, EC 1.6.1.3
   NAD+ + NADPH → NADH + NADP+  (cytosol)
   Genes: WP_086899103.1 or (WP_086899928.1 and WP_086899929.1)

17. Nitrite Reductase (NADH), EC 1.7.1.4
   5 H+ + 3 NADH + Nitrite → 2 H2O + 3 NAD+ + Ammonium  (cytosol)
   Genes: WP_086900077.1 and WP_086900078.1

18. QRr
   H+ + NADPH + Ubiquinone → NADP+ + Ubiquinol  (cytosol)
   Genes: WP_086900838.1

19. Succinate dehydrogenase (irreversible)
   Ubiquinone-8 + Succinate → Fumarate + Ubiquinol-8  (cytosol)
   Genes: WP_086623473.1 and WP_086899271.1 and WP_086899272.1 and WP_086899273.1

20. NAD(P) transhydrogenase, EC 1.6.1.1
   NADH [cytosol] + NADP+ [cytosol] + 2 H+ [extracellular space] → 2 H+ [cytosol] + NAD+ [cytosol] + NADPH [cytosol]
   Genes: WP_086899928.1 and WP_086899929.1

21. NAD(P) transhydrogenase (periplasm), EC 1.6.1.1
   NADH [cytosol] + NADP+ [cytosol] + 2 H+ [periplasm] → 2 H+ [cytosol] + NAD+ [cytosol] + NADPH [cytosol]
   Genes: WP_086899928.1 and WP_086899929.1

22. Thioredoxin reductase (NADPH), EC 1.8.1.9
   H+ + NADPH + Oxidized thioredoxin → NADP+ + Reduced thioredoxin  (cytosol)
   Genes: WP_086900843.1 or WP_086900905.1 or (WP_086900843.1 and WP_086900905.1) or (WP_086900905.1 and WP_086901282.1)

23. Dimethyl sulfoxide reductase (Menaquinol 8) (periplasm)
   Menaquinol 8 [cytosol] + Dimethyl sulfoxide [periplasm] → Menaquinone 8 [cytosol] + Dimethyl sulfide [periplasm] + H2O [periplasm]

24. Formate Dehydrogenase (menaquinone-8) (periplasm)
   2 H+ [cytosol] + Menaquinone 8 [cytosol] + Formate [periplasm] → Menaquinol 8 [cytosol] + CO2 [periplasm] + H+ [periplasm]
   Genes: WP_086900683.1 and WP_086900684.1

25. Trimethylamine N-oxide reductase (menaquinol 8) (periplasm)
   Menaquinol 8 [cytosol] + H+ [periplasm] + Trimethylamine N-oxide [periplasm] → Menaquinone 8 [cytosol] + H2O [periplasm] + Trimethylamine [periplasm]

26. L-Lactate dehydrogenase (menaquinone), EC 1.1.2.3
   L-Lactate + Menaquinone 8 → Menaquinol 8 + Pyruvate  (cytosol)
   Genes: WP_086900301.1

27. NADH dehydrogenase (menaquinone-8 & 0 protons)
   H+ + Menaquinone 8 + NADH → Menaquinol 8 + NAD+  (cytosol)
   Genes: WP_086900597.1 or WP_086901923.1

28. NADPH Quinone Reductase (Menaquinone-8)
   H+ + Menaquinone 8 + NADPH → Menaquinol 8 + NADP+  (cytosol)
   Genes: WP_086900597.1

Genes: WP_086621131.1, WP_086900446.1, WP_086900447.1, WP_086900448.1, WP_086900449.1, WP_086900450.1, WP_086900451.1, WP_086900452.1, WP_086900767.1, WP_086900768.1, WP_086900762.1, WP_086900763.1, WP_086900764.1, WP_086900765.1, WP_086899499.1, WP_086900683.1, WP_086900684.1, WP_086901493.1, WP_086900377.1, WP_086900296.1, WP_086900174.1, WP_086900301.1, WP_086900597.1, WP_086901923.1, WP_086621482.1, WP_086900137.1, WP_086900138.1, WP_086900139.1, WP_086900140.1, WP_086900141.1, WP_086900142.1, WP_086900143.1, WP_086900144.1, WP_086900145.1, WP_086900146.1, WP_086900147.1, WP_086900148.1, WP_086899279.1, WP_086899103.1, WP_086899928.1, WP_086899929.1, WP_086900077.1, WP_086900078.1, WP_086900210.1, WP_086900838.1, WP_086623473.1, WP_086899271.1, WP_086899272.1, WP_086899273.1, WP_086900843.1, WP_086900905.1, WP_086901282.1

Subsystem: Oxidative Phosphorylation